A KEGG organism pathway
Organism: Escherichia coli BL21(DE3) (Prokaryotes > Bacteria > Enterobacteria > Escherichia)
The steps and any description are KEGG's general ones. This genome's genes are matched to them by orthology.

Reaction sequence 1
1. Acetyl-CoA <=> Acetyl phosphate. Acetyl-CoA + Orthophosphate <=> CoA + Acetyl phosphate (R00230, EC 2.3.1.8). Catalysed by phosphate acetyltransferase: pta (ECD_02222).
2. Acetyl phosphate <=> Acetate. ATP + Acetate <=> ADP + Acetyl phosphate (R00315, EC 2.7.2.1). Catalysed by acetate kinase: ackA (ECD_02221).

Reaction sequence 2 (genes listed for only part of it)
1. Acetyl-CoA => Pyruvate. 2 Reduced ferredoxin + Acetyl-CoA + CO2 + 2 H+ <=> 2 Oxidized ferredoxin + Pyruvate + CoA (R01196, EC 1.2.7.1). Catalysed by pyruvate-ferredoxin/flavodoxin oxidoreductase: pfo (ECD_01349). Alternatively: Pyruvate + CoA + Oxidized flavodoxin <=> Acetyl-CoA + CO2 + Reduced flavodoxin (R10866, EC 1.2.8.1). Catalysed by pyruvate-ferredoxin/flavodoxin oxidoreductase: pfo.
2. Pyruvate => Phosphoenolpyruvate. ATP + Pyruvate + H2O <=> AMP + Phosphoenolpyruvate + Orthophosphate (R00199, EC 2.7.9.2). Catalysed by pyruvate, water dikinase: ppsA (ECD_01671).
3. Phosphoenolpyruvate => Oxaloacetate. Orthophosphate + Oxaloacetate <=> H2O + Phosphoenolpyruvate + CO2 (R00345, EC 4.1.1.31). Catalysed by phosphoenolpyruvate carboxylase: ppc (ECD_03841).
4. Oxaloacetate => (S)-Malate. (S)-Malate + NAD+ <=> Oxaloacetate + NADH + H+ (R00342, EC 1.1.1.37). Catalysed by malate dehydrogenase: mdh (ECD_03096).
5. (S)-Malate <=> Fumarate. (S)-Malate <=> Fumarate + H2O (R01082, EC 4.2.1.2). Catalysed by fumarate hydratase D: ydhZ (ECD_01644); fumarate hydratase, class I: fumA (ECD_01581), fumB (ECD_03993); fumarate hydratase, class II: fumC (ECD_01580); fumarate hydratase E: yggD (ECD_02760).
6. Fumarate <=> Succinate. Quinone + Succinate <=> Hydroquinone + Fumarate (R02164, EC 1.3.5.1). Catalysed by succinate dehydrogenase flavoprotein subunit: sdhA (ECD_00683); succinate dehydrogenase iron-sulfur subunit: sdhB (ECD_00684); succinate dehydrogenase cytochrome b subunit: sdhC (ECD_00681); succinate dehydrogenase membrane anchor subunit: sdhD (ECD_00682); succinate dehydrogenase flavoprotein subunit: frdA (ECD_04026); succinate dehydrogenase iron-sulfur subunit: frdB (ECD_04025); succinate dehydrogenase subunit C: frdC (ECD_04024); succinate dehydrogenase subunit D: frdD (ECD_04023).
7. Succinate => Succinyl-CoA. ATP + Succinate + CoA <=> ADP + Orthophosphate + Succinyl-CoA (R00405, EC 6.2.1.5). Catalysed by succinyl-CoA synthetase alpha subunit: sucD (ECD_00688); succinyl-CoA synthetase beta subunit: sucC (ECD_00687).
8. Succinyl-CoA => 2-Oxoglutarate. Reaction R01197. No gene is listed for this step.
9. 2-Oxoglutarate => Isocitrate. Isocitrate + NADP+ <=> 2-Oxoglutarate + CO2 + NADPH + H+ (R00267, EC 1.1.1.42). Catalysed by isocitrate dehydrogenase: icd (ECD_01134).
10. Isocitrate => cis-Aconitate. Isocitrate <=> cis-Aconitate + H2O (R01900, EC 4.2.1.3). Catalysed by aconitate hydratase: acnA (ECD_01253); aconitate hydratase 2 / 2-methylisocitrate dehydratase: acnB (ECD_00117).
11. cis-Aconitate => Citrate. Citrate <=> cis-Aconitate + H2O (R01325, EC 4.2.1.3). Catalysed by aconitate hydratase: acnA; aconitate hydratase 2 / 2-methylisocitrate dehydratase: acnB.
12. Citrate => (3S)-Citryl-CoA. Reaction R01322. No gene is listed for this step.
13. (3S)-Citryl-CoA => Oxaloacetate + Acetyl-CoA. Reaction R00354. No gene is listed for this step.

Further reactions
* Acetyl-CoA => Malonyl-CoA. ATP + Acetyl-CoA + HCO3- <=> ADP + Orthophosphate + Malonyl-CoA (R00742, EC 6.4.1.2). Catalysed by acetyl-CoA carboxylase, biotin carboxylase subunit: accC (ECD_03114); acetyl-CoA carboxylase carboxyl transferase subunit alpha: accA (ECD_00183); acetyl-CoA carboxylase carboxyl transferase subunit beta: accD (ECD_02241); acetyl-CoA carboxylase biotin carboxyl carrier protein: accB (ECD_03113).
* (R)-Methylmalonyl-CoA <=> Succinyl-CoA (R00833, EC 5.4.99.2). Catalysed by methylmalonyl-CoA mutase: scpA (ECD_02748).
* Acetoacetyl-CoA => Acetyl-CoA. 2 Acetyl-CoA <=> CoA + Acetoacetyl-CoA (R00238, EC 2.3.1.9). Catalysed by acetyl-CoA C-acetyltransferase: atoB (ECD_02151), yqeF (ECD_02692).
* CO2 => Formate. CO2 + Hydrogen <=> Formate (R12754, EC 1.17.98.5). Catalysed by formate dehydrogenase (hydrogenase) / hydrogen-dependent carbon dioxide reductase: fdhF (ECD_03951).
* 10-Formyltetrahydrofolate => 5,10-Methenyltetrahydrofolate. 5,10-Methenyltetrahydrofolate + H2O <=> 10-Formyltetrahydrofolate + H+ (R01655, EC 3.5.4.9). Catalysed by methylenetetrahydrofolate dehydrogenase (NADP+) / methenyltetrahydrofolate cyclohydrolase: folD (ECD_00479).
* 5,10-Methenyltetrahydrofolate => 5,10-Methylenetetrahydrofolate. 5,10-Methylenetetrahydrofolate + NADP+ <=> 5,10-Methenyltetrahydrofolate + NADPH (R01220, EC 1.5.1.5). Catalysed by methylenetetrahydrofolate dehydrogenase (NADP+) / methenyltetrahydrofolate cyclohydrolase: folD.
* 5,10-Methylenetetrahydrofolate => 5-Methyltetrahydrofolate. 5-Methyltetrahydrofolate + NAD+ <=> 5,10-Methylenetetrahydrofolate + NADH + H+ (R07168, EC 1.5.1.54). Catalysed by methylenetetrahydrofolate reductase (NADH): metF (ECD_03827).
* Acetate => Acetyl-CoA. ATP + Acetate + CoA <=> AMP + Diphosphate + Acetyl-CoA (R00235, EC 6.2.1.1). Catalysed by acetyl-CoA synthetase: acs (ECD_03941).

Name of this pathway: Carbon fixation pathways in prokaryotes - Escherichia coli BL21(DE3)
KEGG pathway ebl00720
Class: Metabolism > Energy metabolism

Carbon fixation is an important pathway for autotrophs living in various environments. Plants and cyanobacteria fix CO2 as organic compounds using solar energy mainly by the reductive pentose phosphate cycle (also called Calvin cycle, Calvin-Benson cycle, or Calvin-Benson-Bassham cycle). There are, at least, five additional carbon fixation pathways known to exist in autotrophic bacteria and archaea, which differ in reducing compounds, energy source, and oxygen sensitivity of enzymes. (i) The reductive citric acid cycle (Arnon-Buchanan cycle) is found in microaerophiles and anaerobes, such as green sulfur bacteria. In one complete turn of this cycle, four molecules of CO2 are fixed by the enzymes that are sensitive to oxygen, resulting in the production of one molecule of oxaloacetate, which is itself an intermediate of the cycle. (ii) The reductive acetyl-CoA pathway (Wood-Ljungdahl pathway) is found in strictly anaerobic bacteria and archaea (Proteobacteria, Planctomycetes, Spirochaetes, and Euryarchaeota), some of which are methane-forming. A bifunctional enzyme, carbon monoxide dehydrogenase/acetyl-CoA synthase, catalyzes the reactions from CO2 to CO and from CO2 to a methyl group, and then to generate acetyl-CoA. (iii) The 3-hydroxypropionate bicycle is found in some green non-sulphur bacteria of the family Chloroflexaceae. In one complete turn of this bicycle, three molecules of bicarbonate are converted into one molecule of pyruvate. In addition, this bicycle provides the secondary benefit of useful intermediates for biosynthesis: acetyl-CoA, glyoxylate, and succinyl-CoA. (iv) The hydroxypropionate-hydroxybutyrate cycle is found in aerobic Crenarchaeota, Acidianus, Metallosphaera, and Sulfolobales. Some of the intermediates and the carboxylation reactions are the same as in the 3-hydroxypropionate bicycle. One complete turn of this cycle generates two molecules of acetyl-CoA, one of which is reutilized in the the cycle and the other is removed for cell material biosynthesis. (v) The dicarboxylate-hydroxybutyrate cycle was named after its intermediates: succinate (a kind of dicarboxylate) and hydroxybutyrate. This cycle has been found only in Ignicoccus hospitals, a strictly anaerobic hyperthermophilic archaea. Recent genome study suggests that this cycle may exist in Desulfurococcales (to which Ignicoccus belongs) and Thermoproteales (a taxon close to the origin of archaea). The first half of the cycle, from acetyl-CoA to succinate-CoA, corresponds to the reductive citric acid cycle and the latter half of the cycle, from succinate-CoA to two molecules of acetyl-CoA, corresponds to the hydroxypropionate-hydroxybutyrate cycle.

Modules complete in this genome
* Phosphate acetyltransferase-acetate kinase pathway, acetyl-CoA => acetate (M00579)
